MapMan bin: Phytohormone action > signalling peptides > CRP (cysteine-rich-peptide) category > RALF/RALFL-peptide activity
Species: Spirodela polyrhiza
Database: MapMan bin assignment (PLAZA 5.0)
Identifier: 11.10.2.4
Parent bin: Phytohormone action > signalling peptides > CRP (cysteine-rich-peptide) category
Child terms with annotated genes: Phytohormone action > signalling peptides > CRP (cysteine-rich-peptide) category > RALF/RALFL-peptide activity > RALF/RALFL-precursor polypeptide (7); Phytohormone action > signalling peptides > CRP (cysteine-rich-peptide) category > RALF/RALFL-peptide activity > RALF-peptide receptor (CrRLK1L) (10); Phytohormone action > signalling peptides > CRP (cysteine-rich-peptide) category > RALF/RALFL-peptide activity > receptor CrRLK1L chaperone (LLG) (1)

Phytohormone action > signalling peptides > CRP (cysteine-rich-peptide) category > RALF/RALFL-peptide activity > RALF/RALFL-precursor polypeptide (7):
Spipo11G0066200, Spipo4G0113900, Spipo4G0048100, Spipo6G0047100, Spipo29G0029900, Spipo8G0014400, Spipo10G0053500

Phytohormone action > signalling peptides > CRP (cysteine-rich-peptide) category > RALF/RALFL-peptide activity > RALF-peptide receptor (CrRLK1L) (10):
Spipo0G0062500, Spipo11G0019600, Spipo22G0035500, Spipo2G0090800, Spipo3G0007100, Spipo3G0007300, Spipo3G0103200, Spipo5G0037200, Spipo5G0047600, Spipo8G0070200

Phytohormone action > signalling peptides > CRP (cysteine-rich-peptide) category > RALF/RALFL-peptide activity > receptor CrRLK1L chaperone (LLG) (1):
Spipo7G0002000
